MapMan bin: DNA damage response > DNA-protein crosslink (DPC) repair > tyrosyl-DNA phosphodiesterase (TDP1)
Species: Aquilegia oxysepala
Database: MapMan bin assignment (PLAZA 5.0)
Identifier: 14.10.1
Parent bin: DNA damage response > DNA-protein crosslink (DPC) repair

Genes assigned to this bin (1):
- Aqoxy4G01993
